One subsystem of Lachancea_fermentati (Yeast-Species-GEMs, models), a genome-scale metabolic model of Lachancea fermentati: 272 reactions and 186 genes (part 2 of 2).

137. cis-aconitate(3-) to isocitrate, EC 4.2.1.3
   cis-aconitate + H2O ⇌ isocitrate  (mitochondrion)
   Genes: A0A1G4MGT4_LACFM or A0A1G4MAY9_LACFM

138. isocitrate dehydrogenase (NAD+), EC 1.1.1.41
   isocitrate + NAD → 2-oxoglutarate + CO2 + NADH  (mitochondrion)
   Genes: A0A1G4MDK9_LACFM and A0A1G4MF16_LACFM

139. oxoglutarate dehydrogenase (lipoamide), EC 1.2.4.2, 1.8.1.4, 2.3.1.61
   2-oxoglutarate + H+ + lipoamide → CO2 + S(8)-succinyldihydrolipoamide  (mitochondrion)
   Genes: A0A1G4MJZ1_LACFM and A0A1G4M885_LACFM and A0A1G4ME35_LACFM

140. oxoglutarate dehydrogenase (dihydrolipoamide S-succinyltransferase), EC 1.2.4.2, 1.8.1.4, 2.3.1.61
   CoA + S(8)-succinyldihydrolipoamide → dihydrolipoamide + succinyl-CoA  (mitochondrion)
   Genes: A0A1G4MJZ1_LACFM and A0A1G4M885_LACFM and A0A1G4ME35_LACFM

141. glycine-cleavage complex (lipoamide), EC 1.2.4.2, 1.4.4.2, 1.8.1.4, 2.1.2.10, 2.3.1.61
   dihydrolipoamide + NAD → H+ + lipoamide + NADH  (mitochondrion)
   Genes: (A0A1G4MCK6_LACFM and A0A1G4MCM7_LACFM and A0A1G4M885_LACFM and A0A1G4M992_LACFM) or (A0A1G4MJZ1_LACFM and A0A1G4M885_LACFM and A0A1G4ME35_LACFM)

142. glycine-cleavage complex (lipoamide), EC 1.4.4.2, 1.8.1.4, 2.1.2.10
   H+ + L-glycine + lipoamide → CO2 + S(8)-aminomethyldihydrolipoamide  (mitochondrion)
   Genes: A0A1G4MCK6_LACFM and A0A1G4MCM7_LACFM and A0A1G4M885_LACFM and A0A1G4M992_LACFM

143. glycine-cleavage system (lipoamide), EC 1.4.4.2, 1.8.1.4, 2.1.2.10
   S(8)-aminomethyldihydrolipoamide + THF → 5,10-methylenetetrahydrofolate + ammonium + dihydrolipoamide  (mitochondrion)
   Genes: A0A1G4MCK6_LACFM and A0A1G4MCM7_LACFM and A0A1G4M885_LACFM and A0A1G4M992_LACFM

144. glycine hydroxymethyltransferase, EC 2.1.2.1
   L-serine + THF ⇌ 5,10-methylenetetrahydrofolate + H2O + L-glycine  (mitochondrion)
   Genes: A0A1G4MFD8_LACFM or A0A1G4M8D1_LACFM

145. glycine cleavage system, EC 1.4.4.2, 1.8.1.4, 2.1.2.10
   L-glycine + NAD + THF → 5,10-methylenetetrahydrofolate + ammonium + CO2 + NADH  (mitochondrion)
   Genes: A0A1G4MCK6_LACFM and A0A1G4MCM7_LACFM and A0A1G4M885_LACFM and A0A1G4M992_LACFM

146. glycine-cleavage complex (lipoylprotein), EC 1.4.4.2, 1.8.1.4, 2.1.2.10
   H+ + L-glycine + lipoylprotein → CO2 + S(8)-aminomethyldihydrolipoylprotein  (mitochondrion)
   Genes: A0A1G4MCK6_LACFM and A0A1G4MCM7_LACFM and A0A1G4M885_LACFM and A0A1G4M992_LACFM

147. glycine-cleavage complex (lipoylprotein), EC 1.4.4.2, 1.8.1.4, 2.1.2.10
   S(8)-aminomethyldihydrolipoylprotein + THF → 5,10-methylenetetrahydrofolate + ammonium + dihydrolipoylprotein  (mitochondrion)
   Genes: A0A1G4MCK6_LACFM and A0A1G4MCM7_LACFM and A0A1G4M885_LACFM and A0A1G4M992_LACFM

148. glycine-cleavage complex (lipoylprotein), EC 1.4.4.2, 1.8.1.4, 2.1.2.10
   dihydrolipoylprotein + NAD → H+ + lipoylprotein + NADH  (mitochondrion)
   Genes: A0A1G4MCK6_LACFM and A0A1G4MCM7_LACFM and A0A1G4M885_LACFM and A0A1G4M992_LACFM

149. succinate-CoA ligase (ADP-forming), EC 6.2.1.5
   ADP + phosphate + succinyl-CoA → ATP + CoA + succinate  (mitochondrion)
   Genes: A0A1G4MJ41_LACFM and A0A1G4MG36_LACFM

150. succinate dehydrogenase (ubiquinone-6), EC 1.3.5.1
   succinate + ubiquinone-6 ⇌ fumarate + ubiquinol-6  (mitochondrion)
   Genes: A0A1G4MJS7_LACFM and A0A1G4M6X1_LACFM and A0A1G4MA09_LACFM and A0A1G4MBC6_LACFM

151. fumarase, EC 4.2.1.2
   fumarate + H2O ⇌ (S)-malate  (mitochondrion)
   Genes: A0A1G4MC71_LACFM

152. malate dehydrogenase, EC 1.1.1.37
   (S)-malate + NAD ⇌ H+ + NADH + oxaloacetate  (mitochondrion)
   Genes: A0A1G4MAS0_LACFM

153. valine transaminase, mitochondiral, EC 2.6.1.42
   2-oxoglutarate + L-valine ⇌ 3-methyl-2-oxobutanoate + L-glutamate  (mitochondrion)
   Genes: A0A1G4M691_LACFM

154. ornithine transacetylase, EC 2.3.1.1, 2.3.1.35
   L-glutamate + N(2)-acetyl-L-ornithine → N-acetyl-L-glutamate + ornithine  (mitochondrion)
   Genes: A0A1G4MJ36_LACFM

155. homocitrate synthase, EC 2.3.3.14
   2-oxoglutarate + acetyl-CoA + H2O → CoA + H+ + homocitrate  (mitochondrion)
   Genes: A0A1G4MIE8_LACFM or A0A1G4MIE8_LACFM

156. 2-methylcitrate dehydratase, EC 4.2.1.36
   homocitrate ⇌ but-1-ene-1,2,4-tricarboxylic acid + H2O  (mitochondrion)
   Genes: A0A1G4MJS0_LACFM or A0A1G4MJQ2_LACFM

157. homoacontinate hydratase, EC 4.2.1.36
   but-1-ene-1,2,4-tricarboxylic acid + H2O ⇌ homoisocitrate  (mitochondrion)
   Genes: A0A1G4MJS0_LACFM or A0A1G4MJQ2_LACFM or A0A1G4MGT4_LACFM or A0A1G4MAY9_LACFM

158. homoisocitrate dehydrogenase, EC 1.1.1.87
   homoisocitrate + NAD → 2-oxoadipic acid + CO2 + H+ + NADH  (mitochondrion)
   Genes: A0A1G4MDE9_LACFM

159. isocitrate dehydrogenase, EC 1.1.1.42
   isocitrate + NADP(+) → 2-oxoglutarate + CO2 + NADPH  (mitochondrion)
   Genes: A0A1G4MFD3_LACFM or A0A1G4MDN4_LACFM

160. aldehyde dehydrogenase (indole-3-acetaldehyde, NADP), EC 1.2.1.5
   H2O + indol-3-ylacetaldehyde + NADP(+) → 2 H+ + indole-3-acetate + NADPH  (mitochondrion)
   Genes: A0A1G4MIB6_LACFM or A0A1G4MIB6_LACFM or A0A1G4M7Q9_LACFM or A0A1G4MC91_LACFM

161. acetolactate synthase, EC 2.2.1.6
   H+ + 2 pyruvate → 2-acetyllactic acid + CO2  (mitochondrion)
   Genes: (A0A1G4MF93_LACFM and A0A1G4MA37_LACFM) or A0A1G4MA37_LACFM

162. acetohydroxy acid isomeroreductase, EC 1.1.1.86
   2-acetyllactic acid + H+ + NADPH → (R)-2,3-dihydroxy-3-methylbutanoate + NADP(+)  (mitochondrion)
   Genes: A0A1G4M849_LACFM

163. dihydroxy-acid dehydratase (2,3-dihydroxy-3-methylbutanoate), EC 4.2.1.9
   (R)-2,3-dihydroxy-3-methylbutanoate → 3-methyl-2-oxobutanoate + H2O  (mitochondrion)
   Genes: A0A1G4M755_LACFM

164. acetyl-CoA C-acyltransferase (palmitoyl-CoA), EC 2.3.1.16
   3-oxooctadecanoyl-CoA + CoA → acetyl-CoA + palmitoyl-CoA  (peroxisome)
   Genes: A0A1G4ME44_LACFM

165. citrate synthase, peroxisomal, EC 2.3.3.16
   acetyl-CoA + H2O + oxaloacetate → citrate + CoA + H+  (peroxisome)
   Genes: A0A1G4MFA4_LACFM

166. acetyl-CoA C-acyltransferase (tetracosanoyl-CoA), EC 2.3.1.16
   3-oxohexacosanoyl-CoA + CoA → acetyl-CoA + tetracosanoyl-CoA  (peroxisome)
   Genes: A0A1G4ME44_LACFM

167. acetyl-CoA C-acyltransferase (myristoyl-CoA), EC 2.3.1.16
   3-oxopalmitoyl-CoA + CoA → acetyl-CoA + myristoyl-CoA  (peroxisome)
   Genes: A0A1G4ME44_LACFM

168. acetyl-CoA C-acyltransferase (lauroyl-CoA), EC 2.3.1.16
   3-oxotetradecanoyl-CoA + CoA → acetyl-CoA + lauroyl-CoA  (peroxisome)
   Genes: A0A1G4ME44_LACFM

169. acetyl-CoA C-acyltransferase (octanoyl-CoA), EC 2.3.1.16
   3-oxodecanoyl-CoA + CoA → acetyl-CoA + octanoyl-CoA  (peroxisome)
   Genes: A0A1G4ME44_LACFM

170. acetyl-CoA C-acyltransferase (decanoyl-CoA), EC 2.3.1.16
   3-oxolauroyl-CoA + CoA → acetyl-CoA + decanoyl-CoA  (peroxisome)
   Genes: A0A1G4ME44_LACFM

171. acetyl-CoA synthetase nuclear, EC 6.2.1.1
   acetate + ATP + CoA → acetyl-CoA + AMP + diphosphate  (nucleus)
   Genes: A0A1G4MJU6_LACFM or A0A1G4MCL2_LACFM

172. homocitrate synthase, EC 2.3.3.14
   2-oxoglutarate + acetyl-CoA + H2O → CoA + H+ + homocitrate  (nucleus)
   Genes: A0A1G4MIE8_LACFM or A0A1G4MIE8_LACFM

173. adenosine monophosphate deaminase, EC 3.5.4.6
   AMP + H+ + H2O → ammonium + IMP  (cytoplasm)
   Genes: A0A1G4MFY5_LACFM

174. adenylate kinase, EC 2.7.4.3
   AMP + ATP → 2 ADP  (cytoplasm)
   Genes: A0A1G4M7N3_LACFM or A0A1G4MJL6_LACFM

175. adenylosuccinate lyase, EC 4.3.2.2
   adenylo-succinate ⇌ AMP + fumarate  (cytoplasm)
   Genes: A0A1G4M812_LACFM

176. argininosuccinate lyase, EC 4.3.2.1
   (N(omega)-L-arginino)succinic acid ⇌ fumarate + L-arginine  (cytoplasm)
   Genes: A0A1G4MFU5_LACFM or A0A1G4MFD6_LACFM

177. fumarase, cytoplasmic, EC 4.2.1.2
   fumarate + H2O ⇌ (S)-malate  (cytoplasm)
   Genes: A0A1G4MC71_LACFM

178. arginase, EC 3.5.3.1
   H2O + L-arginine → ornithine + urea  (cytoplasm)
   Genes: A0A1G4M6J0_LACFM

179. ornithine carbamoyltransferase, EC 2.1.3.3
   carbamoyl phosphate + ornithine → H+ + L-citrulline + phosphate  (cytoplasm)
   Genes: A0A1G4MKQ8_LACFM

180. argininosuccinate synthase, EC 6.3.4.5
   ATP + L-aspartate + L-citrulline ⇌ (N(omega)-L-arginino)succinic acid + AMP + diphosphate + H+  (cytoplasm)
   Genes: A0A1G4MHB8_LACFM

181. ornithine decarboxylase, EC 4.1.1.17
   H+ + ornithine → CO2 + putrescine  (cytoplasm)
   Genes: A0A1G4MDF2_LACFM

182. mitochondrial alcohol dehydrogenase, EC 1.1.1.1
   acetaldehyde + H+ + NADH → ethanol + NAD  (mitochondrion)
   Genes: A0A1G4MI05_LACFM or A0A1G4MF63_LACFM or A0A1G4MBD6_LACFM or A0A1G4MBD6_LACFM or A0A1G4MBM3_LACFM

183. aldehyde dehydrogenase (2-methylbutanol, NAD), EC 1.1.1.1
   2-methylbutanal + H+ + NADH → 2-methylbutanol + NAD  (mitochondrion)
   Genes: A0A1G4MI05_LACFM or A0A1G4MF63_LACFM or A0A1G4MBD6_LACFM or A0A1G4MBD6_LACFM or A0A1G4MBM3_LACFM

184. aldehyde dehydrogenase (2-phenylethanol, NAD), EC 1.1.1.-, 1.1.1.1, 1.1.1.284
   H+ + NADH + phenylacetaldehyde → 2-phenylethanol + NAD  (cytoplasm)
   Genes: A0A1G4M7H2_LACFM or A0A1G4MF63_LACFM or A0A1G4MBD6_LACFM or A0A1G4MBD6_LACFM or A0A1G4MBM3_LACFM

185. aldehyde dehydrogenase (2-phenylethanol, NAD), EC 1.1.1.1
   H+ + NADH + phenylacetaldehyde → 2-phenylethanol + NAD  (mitochondrion)
   Genes: A0A1G4MI05_LACFM or A0A1G4MF63_LACFM or A0A1G4MBD6_LACFM or A0A1G4MBD6_LACFM or A0A1G4MBM3_LACFM

186. aldehyde dehydrogenase (2-phenylethanol, NADP), EC 1.1.1.2
   H+ + NADPH + phenylacetaldehyde → 2-phenylethanol + NADP(+)  (cytoplasm)
   Genes: A0A1G4MB31_LACFM or A0A1G4MCX3_LACFM or A0A1G4M7E2_LACFM

187. aldehyde dehydrogenase (acetylaldehyde, NAD), EC 1.2.1.5
   acetaldehyde + H2O + NAD → acetate + 2 H+ + NADH  (mitochondrion)
   Genes: A0A1G4MIB6_LACFM or A0A1G4MIB6_LACFM or A0A1G4M7Q9_LACFM or A0A1G4MC91_LACFM

188. aldehyde dehydrogenase (indole-3-acetaldehyde, NAD), EC 1.2.1.5
   H2O + indol-3-ylacetaldehyde + NAD → 2 H+ + indole-3-acetate + NADH  (mitochondrion)
   Genes: A0A1G4MIB6_LACFM or A0A1G4MIB6_LACFM or A0A1G4M7Q9_LACFM or A0A1G4MC91_LACFM

189. aldehyde dehydrogenase (isoamyl alcohol, NAD), EC 1.1.1.1
   3-methylbutanal + H+ + NADH → isoamylol + NAD  (mitochondrion)
   Genes: A0A1G4MI05_LACFM or A0A1G4MF63_LACFM or A0A1G4MBD6_LACFM or A0A1G4MBD6_LACFM or A0A1G4MBM3_LACFM

190. aldehyde dehydrogenase (isobutyl alcohol, NAD), EC 1.1.1.1
   H+ + isobutyraldehyde + NADH → isobutanol + NAD  (mitochondrion)
   Genes: A0A1G4MI05_LACFM or A0A1G4MF63_LACFM or A0A1G4MBD6_LACFM or A0A1G4MBD6_LACFM or A0A1G4MBM3_LACFM

191. aldehyde dehydrogenase (tryptophol, NAD), EC 1.1.1.1
   H+ + indol-3-ylacetaldehyde + NADH → NAD + tryptophol  (mitochondrion)
   Genes: A0A1G4MI05_LACFM or A0A1G4MF63_LACFM or A0A1G4MBD6_LACFM or A0A1G4MBD6_LACFM or A0A1G4MBM3_LACFM

192. Aminobutyraldehyde dehydrogenase, EC 1.2.1.5
   4-aminobutanal + H2O + NAD → gamma-aminobutyrate + 2 H+ + NADH  (mitochondrion)
   Genes: A0A1G4MIB6_LACFM or A0A1G4MIB6_LACFM or A0A1G4M7Q9_LACFM or A0A1G4MC91_LACFM

193. aspartate kinase, EC 2.7.2.4
   ATP + L-aspartate → 4-phospho-L-aspartate + ADP  (cytoplasm)
   Genes: A0A1G4M847_LACFM

194. aspartate-semialdehyde dehydrogenase, EC 1.2.1.11
   4-phospho-L-aspartate + H+ + NADPH → L-aspartate 4-semialdehyde + NADP(+) + phosphate  (cytoplasm)
   Genes: A0A1G4MJW9_LACFM

195. homoserine dehydrogenase (NADH), EC 1.1.1.3
   H+ + L-aspartate 4-semialdehyde + NADH → L-homoserine + NAD  (cytoplasm)
   Genes: A0A1G4M699_LACFM

196. homoserine dehydrogenase (NADP), EC 1.1.1.3
   H+ + L-aspartate 4-semialdehyde + NADPH → L-homoserine + NADP(+)  (cytoplasm)
   Genes: A0A1G4M699_LACFM

197. C-4 methyl sterol oxidase, EC 1.14.13.72
   4alpha-methylzymosterol + H+ + NADPH + oxygen → H2O + NADP(+) + zymosterol intermediate 1a  (cytoplasm)
   Genes: A0A1G4MD21_LACFM

198. C-4 methyl sterol oxidase, EC 1.14.13.72
   H+ + NADPH + oxygen + zymosterol intermediate 1a → 2 H2O + NADP(+) + zymosterol intermediate 1b  (cytoplasm)
   Genes: A0A1G4MD21_LACFM

199. C-4 methyl sterol oxidase, EC 1.14.13.72
   H+ + NADPH + oxygen + zymosterol intermediate 1b → H2O + NADP(+) + zymosterol intermediate 1c  (cytoplasm)
   Genes: A0A1G4MD21_LACFM

200. C-s24 sterol reductase, EC 1.3.1.71
   ergosta-5,7,22,24(28)-tetraen-3beta-ol + H+ + NADPH → ergosterol + NADP(+)  (endoplasmic reticulum)
   Genes: A0A1G4MB90_LACFM

201. CAAX farnesyltransferase, EC 2.5.1.58
   4-hydroxybenzoate + nonaprenyl diphosphate ⇌ diphosphate + 2 H+ + nonaprenyl 4-hydroxybenzoate  (cytoplasm)
   Genes: A0A1G4MDR1_LACFM and A0A1G4MAJ9_LACFM

202. catalase, EC 1.11.1.6
   2 hydrogen peroxide → 2 H2O + oxygen  (cytoplasm)
   Genes: A0A1G4M6N1_LACFM

203. catalase, EC 1.11.1.6
   2 hydrogen peroxide → 2 H2O + oxygen  (peroxisome)
   Genes: A0A1G4MGH2_LACFM or A0A1G4MI45_LACFM

204. citrate to cis-aconitate(3-), cytoplasmic, EC 4.2.1.3
   citrate ⇌ cis-aconitate + H2O  (cytoplasm)
   Genes: A0A1G4MGT4_LACFM or A0A1G4MAY9_LACFM

205. cis-aconitate(3-) to isocitrate, EC 4.2.1.3
   cis-aconitate + H2O ⇌ isocitrate  (cytoplasm)
   Genes: A0A1G4MGT4_LACFM or A0A1G4MAY9_LACFM

206. cysteine synthase, EC 2.5.1.47, 2.5.1.49
   hydrogen sulfide + O-acetyl-L-serine → acetate + H+ + L-cysteine  (cytoplasm)
   Genes: A0A1G4MAP5_LACFM

207. formaldehyde dehydrogenase, EC 1.1.1.-, 1.1.1.1, 1.1.1.284
   formaldehyde + glutathione + NAD → H+ + NADH + S-formylglutathione  (cytoplasm)
   Genes: A0A1G4M7H2_LACFM

208. hexokinase (D-fructose:ATP), EC 2.7.1.1
   ATP + D-fructose → ADP + D-fructose 6-phosphate + H+  (cytoplasm)
   Genes: A0A1G4M6F6_LACFM or A0A1G4MGK5_LACFM

209. hexokinase (D-glucose:ATP), EC 2.7.1.1, 2.7.1.2
   ATP + D-glucose → ADP + D-glucose 6-phosphate + H+  (cytoplasm)
   Genes: A0A1G4M6F6_LACFM or A0A1G4MGT1_LACFM or A0A1G4MGK5_LACFM

210. phosphoglucomutase, EC 5.4.2.2
   D-glucose 6-phosphate ⇌ D-glucose 1-phosphate  (cytoplasm)
   Genes: A0A1G4ML24_LACFM

211. UTP-glucose-1-phosphate uridylyltransferase, EC 2.7.7.9
   D-glucose 1-phosphate + H+ + UTP ⇌ diphosphate + UDP-D-glucose  (cytoplasm)
   Genes: A0A1G4MKQ6_LACFM

212. UDPglucose 4-epimerase, EC 5.1.3.2, 5.1.3.3
   UDP-D-glucose ⇌ UDP-D-galactose  (cytoplasm)
   Genes: A0A1G4ML49_LACFM

213. hexokinase (D-mannose:ATP), EC 2.7.1.1
   ATP + D-mannose → ADP + D-mannose 6-phosphate + H+  (cytoplasm)
   Genes: A0A1G4M6F6_LACFM or A0A1G4MGK5_LACFM

214. phosphomannomutase, EC 5.4.2.8
   D-mannose 1-phosphate ⇌ D-mannose 6-phosphate  (cytoplasm)
   Genes: A0A1G4M7C9_LACFM

215. isocitrate dehydrogenase (NADP+), peroxisomal, EC 1.1.1.42
   isocitrate + NADP(+) → 2-oxoglutarate + CO2 + NADPH  (peroxisome)
   Genes: A0A1G4MFD3_LACFM or A0A1G4MDN4_LACFM

216. aspartate transaminase, EC 2.6.1.1
   2-oxoglutarate + L-aspartate ⇌ L-glutamate + oxaloacetate  (peroxisome)
   Genes: A0A1G4MA93_LACFM

217. tyrosine transaminase, EC 2.6.1.1
   3-(4-hydroxyphenyl)pyruvate + L-glutamate → 2-oxoglutarate + L-tyrosine  (peroxisome)
   Genes: A0A1G4MA93_LACFM

218. L-erythro-4-hydroxyglutamate:2-oxoglutarate aminotransferase, EC 2.6.1.1
   2-oxoglutarate + erythro-4-hydroxy-L-glutamic acid → 4-hydroxy-2-oxoglutarate + L-glutamate  (peroxisome)
   Genes: A0A1G4MA93_LACFM

219. malate dehydrogenase, peroxisomal, EC 1.1.1.37
   (S)-malate + NAD ⇌ H+ + NADH + oxaloacetate  (peroxisome)
   Genes: A0A1G4MAC3_LACFM

220. itaconate-CoA ligase (ADP-forming), EC 6.2.1.5
   ATP + CoA + itaconate ⇌ ADP + itaconyl-CoA + phosphate  (mitochondrion)
   Genes: A0A1G4MJ41_LACFM and A0A1G4MG36_LACFM

221. L-allo-threonine aldolase, EC 4.1.2.48
   L-allothreonine → acetaldehyde + L-glycine  (cytoplasm)
   Genes: A0A1G4MAM1_LACFM

222. L-hydroxyproline reductase (NADP), EC 1.5.1.2
   1-pyrroline-3-hydroxy-5-carboxylic acid + 2 H+ + NADPH → L-proline + NADP(+)  (cytoplasm)
   Genes: A0A1G4MIQ4_LACFM

223. L-threonine deaminase, EC 4.3.1.17, 4.3.1.19
   L-threonine → 2-oxobutanoate + ammonium  (cytoplasm)
   Genes: A0A1G4MIZ1_LACFM or A0A1G4MGM1_LACFM

224. L-threonine deaminase, EC 4.3.1.19
   L-threonine → 2-oxobutanoate + ammonium  (mitochondrion)
   Genes: A0A1G4M7E8_LACFM

225. 2-aceto-2-hydroxybutanoate synthase, EC 2.2.1.6
   2-oxobutanoate + H+ + pyruvate → (S)-2-acetyl-2-hydroxybutanoate + CO2  (mitochondrion)
   Genes: (A0A1G4MF93_LACFM and A0A1G4MA37_LACFM) or A0A1G4MA37_LACFM

226. ketol-acid reductoisomerase (2-aceto-2-hydroxybutanoate), EC 1.1.1.86
   (S)-2-acetyl-2-hydroxybutanoate + H+ + NADPH → (2R,3R)-2,3-dihydroxy-3-methylpentanoate + NADP(+)  (mitochondrion)
   Genes: A0A1G4M849_LACFM

227. dihydroxy-acid dehydratase (2,3-dihydroxy-3-methylpentanoate), EC 4.2.1.9
   (2R,3R)-2,3-dihydroxy-3-methylpentanoate → (S)-3-methyl-2-oxopentanoate + H2O  (mitochondrion)
   Genes: A0A1G4M755_LACFM

228. lanosterol synthase, EC 5.4.99.7
   (S)-2,3-epoxysqualene → lanosterol  (cytoplasm)
   Genes: A0A1G4M6U7_LACFM

229. cytochrome P450 lanosterol 14-alpha-demethylase (NADP), EC 1.14.13.70, 1.6.2.4
   2 H+ + lanosterol + 3 NADPH + 3 oxygen → 4,4-dimethyl-5alpha-cholesta-8,14,24-trien-3beta-ol + formate + 4 H2O + 3 NADP(+)  (cytoplasm)
   Genes: A0A1G4MFR3_LACFM and A0A1G4M6V9_LACFM

230. C-14 sterol reductase, EC 1.3.1.70
   4,4-dimethyl-5alpha-cholesta-8,14,24-trien-3beta-ol + H+ + NADPH → 14-demethyllanosterol + NADP(+)  (cytoplasm)
   Genes: A0A1G4MCI9_LACFM

231. C-4 sterol methyl oxidase (4,4-dimethylzymosterol), EC 1.14.13.72
   14-demethyllanosterol + 3 H+ + 3 NADPH + 3 oxygen → 4beta-methylzymosterol-4alpha-carboxylic acid + 4 H2O + 3 NADP(+)  (cytoplasm)
   Genes: A0A1G4MD21_LACFM

232. C-3 sterol dehydrogenase (4-methylzymosterol), EC 1.1.1.170
   4beta-methylzymosterol-4alpha-carboxylic acid + NAD → 3-dehydro-4-methylzymosterol + CO2 + H+ + NADH  (cytoplasm)
   Genes: A0A1G4MB12_LACFM

233. nucleoside diphosphate kinase, EC 2.7.4.6
   ATP + dADP → ADP + dATP  (cytoplasm)
   Genes: A0A1G4MJ57_LACFM

234. nucleoside diphosphate kinase, EC 2.7.4.6
   ATP + dCDP → ADP + dCTP  (cytoplasm)
   Genes: A0A1G4MJ57_LACFM

235. nucleoside diphosphate kinase, EC 2.7.4.6
   ATP + dGDP → ADP + dGTP  (cytoplasm)
   Genes: A0A1G4MJ57_LACFM

236. nucleoside diphosphate kinase, EC 2.7.4.6
   ATP + dTDP → ADP + dTTP  (cytoplasm)
   Genes: A0A1G4MJ57_LACFM

237. nucleoside diphosphate kinase, EC 2.7.4.6
   ATP + GDP → ADP + GTP  (cytoplasm)
   Genes: A0A1G4MJ57_LACFM

238. nucleoside diphosphate kinase, EC 2.7.4.6
   ATP + IDP → ADP + ITP  (cytoplasm)
   Genes: A0A1G4MJ57_LACFM

239. nucleoside diphosphate kinase, EC 2.7.4.6
   ATP + dIDP ⇌ ADP + dITP  (cytoplasm)
   Genes: A0A1G4MJ57_LACFM

240. nucleoside diphosphate kinase, EC 2.7.4.6
   ATP + dUDP ⇌ ADP + dUTP  (cytoplasm)
   Genes: A0A1G4MJ57_LACFM

241. nucleoside-diphosphate kinase (ATP:UDP), EC 2.7.4.6
   ATP + UDP → ADP + UTP  (cytoplasm)
   Genes: A0A1G4MJ57_LACFM

242. UDP-N-acetylglucosamine diphosphorylase, EC 2.7.7.23
   H+ + N-acetyl-alpha-D-glucosamine 1-phosphate + UTP ⇌ diphosphate + UDP-N-acetyl-alpha-D-glucosamine  (cytoplasm)
   Genes: A0A1G4MDC8_LACFM

243. phosphoacetylglucosamine mutase, EC 5.4.2.3
   N-acetyl-D-glucosamine 6-phosphate ⇌ N-acetyl-alpha-D-glucosamine 1-phosphate  (cytoplasm)
   Genes: A0A1G4MCE2_LACFM

244. phosphoribosyl amino imidazolesuccinocarbozamide synthetase, EC 6.3.2.6
   ATP + L-aspartate + phosphoribosyl-carboxy-aminoimidazole → 5'-phosphoribosyl-4-(N-succinocarboxamide)-5-aminoimidazole + ADP + H+ + phosphate  (cytoplasm)
   Genes: A0A1G4M8T6_LACFM

245. adenylosuccinate lyase (AICAR), EC 4.3.2.2
   5'-phosphoribosyl-4-(N-succinocarboxamide)-5-aminoimidazole → AICAR + fumarate  (cytoplasm)
   Genes: A0A1G4M812_LACFM

246. proline oxidase (NAD), EC 1.5.5.2
   FAD + L-proline → 1-pyrroline-5-carboxylate + FADH2  (mitochondrion)
   Genes: A0A1G4MJV8_LACFM

247. pyrroline-5-carboxylate reductase, EC 1.5.1.2
   1-pyrroline-5-carboxylate + 2 H+ + NADPH → L-proline + NADP(+)  (cytoplasm)
   Genes: A0A1G4MIQ4_LACFM

248. pyruvate dehydrogenase, EC 1.2.4.1, 1.8.1.4, 2.3.1.12
   CoA + NAD + pyruvate → acetyl-CoA + CO2 + NADH  (mitochondrion)
   Genes: A0A1G4M9M1_LACFM and A0A1G4MKI1_LACFM and A0A1G4M885_LACFM and A0A1G4M705_LACFM and A0A1G4ME52_LACFM

249. S-adenosyl-methionine delta-24-sterol-c-methyltransferase, EC 2.1.1.41
   S-adenosyl-L-methionine + zymosterol → fecosterol + H+ + S-adenosyl-L-homocysteine  (cytoplasm)
   Genes: A0A1G4MG67_LACFM

250. C-8 sterol isomerase, EC 5.-.-.-
   fecosterol → episterol  (cytoplasm)
   Genes: A0A1G4M953_LACFM

251. C-5 sterol desaturase, EC 1.14.19.20
   episterol + H+ + NADPH + oxygen → ergosta-5,7,24(28)-trien-3beta-ol + 2 H2O + NADP(+)  (cytoplasm)
   Genes: A0A1G4M8A1_LACFM

252. C-22 sterol desaturase (NADP), EC 1.14.19.41
   ergosta-5,7,24(28)-trien-3beta-ol + H+ + NADPH + oxygen → ergosta-5,7,22,24(28)-tetraen-3beta-ol + 2 H2O + NADP(+)  (cytoplasm)
   Genes: A0A1G4MKY8_LACFM

253. squalene epoxidase (NAD), EC 1.14.14.17
   H+ + NADH + oxygen + squalene → (S)-2,3-epoxysqualene + H2O + NAD  (endoplasmic reticulum)
   Genes: A0A1G4M7C7_LACFM

254. squalene epoxidase (NADP), EC 1.14.14.17
   H+ + NADPH + oxygen + squalene → (S)-2,3-epoxysqualene + H2O + NADP(+)  (endoplasmic reticulum)
   Genes: A0A1G4M7C7_LACFM

255. sulfate adenylyltransferase, EC 2.7.7.4
   ATP + H+ + sulphate → 5'-adenylyl sulfate + diphosphate  (cytoplasm)
   Genes: A0A1G4M6Z8_LACFM

256. tetrahydrofolate aminomethyltransferase, EC 1.4.4.2, 1.8.1.4, 2.1.2.10
   5,10-methenyl-THF + H2O → 5-formyltetrahydrofolic acid + H+  (mitochondrion)
   Genes: A0A1G4MCK6_LACFM and A0A1G4MCM7_LACFM and A0A1G4M885_LACFM and A0A1G4M992_LACFM

257. threonine aldolase, EC 4.1.2.48
   L-threonine → acetaldehyde + L-glycine  (cytoplasm)
   Genes: A0A1G4MAM1_LACFM

258. 3-oxoacyl-ACP reductase (3-hydroxybutanoyl-ACP), EC 1.1.1.100
   H+ + NADPH + acetoacetyl-ACP → NADP(+) + 3-hydroxybutanoyl-ACP  (mitochondrion)
   Genes: A0A1G4MFA5_LACFM

259. 3-oxoacyl-ACP reductase (3-hydroxyhexanoyl-ACP), EC 1.1.1.100
   H+ + NADPH + 3-oxo-hexanoyl-ACP → NADP(+) + 3-hydroxyhexanoyl-ACP  (mitochondrion)
   Genes: A0A1G4MFA5_LACFM

260. 3-oxoacyl-ACP reductase (3-hydroxyoctanoyl-ACP), EC 1.1.1.100
   H+ + NADPH + 3-oxo-octanoyl-ACP → NADP(+) + 3-hydroxyoctanoyl-ACP  (mitochondrion)
   Genes: A0A1G4MFA5_LACFM

261. acetyl-CoA C-acyltransferase (acetyl-CoA), EC 2.3.1.16
   CoA + acetoacetyl-CoA → 2 acetyl-CoA  (peroxisome)
   Genes: A0A1G4ME44_LACFM

262. acetyl-CoA C-acyltransferase (butanoyl-CoA), EC 2.3.1.16
   CoA + 3-oxohexanoyl-CoA → acetyl-CoA + butanoyl-CoA  (peroxisome)
   Genes: A0A1G4ME44_LACFM

263. acetyl-CoA C-acyltransferase (hexanoyl-CoA), EC 2.3.1.16
   CoA + 3-oxooctanoyl-CoA → acetyl-CoA + hexanoyl-CoA  (peroxisome)
   Genes: A0A1G4ME44_LACFM

264. acetyl-CoA C-acyltransferase (stearoyl-CoA), EC 2.3.1.16
   CoA + 3-oxoicosanoyl-CoA → acetyl-CoA + stearoyl-CoA  (peroxisome)
   Genes: A0A1G4ME44_LACFM

265. acetyl-CoA C-acyltransferase (icosanoyl-CoA), EC 2.3.1.16
   CoA + 3-oxodocosanoyl-CoA → acetyl-CoA + icosanoyl-CoA  (peroxisome)
   Genes: A0A1G4ME44_LACFM

266. acetyl-CoA C-acyltransferase (docosanoyl-CoA), EC 2.3.1.16
   CoA + 3-oxotetracosanoyl-CoA → acetyl-CoA + docosanoyl-CoA  (peroxisome)
   Genes: A0A1G4ME44_LACFM

267. acetyl-CoA C-acyltransferase (cis-tetradec-7-enoyl-CoA), EC 2.3.1.16
   CoA + 3-oxo-cis-hexadec-9-enoyl-CoA → acetyl-CoA + cis-tetradec-7-enoyl-CoA  (peroxisome)
   Genes: A0A1G4ME44_LACFM

268. acetyl-CoA C-acyltransferase (cis-dodec-5-enoyl-CoA), EC 2.3.1.16
   CoA + 3-oxo-cis-tetradec-7-enoyl-CoA → acetyl-CoA + cis-dodec-5-enoyl-CoA  (peroxisome)
   Genes: A0A1G4ME44_LACFM

269. acetyl-CoA C-acyltransferase (cis-dec-3-enoyl-CoA), EC 2.3.1.16
   CoA + 3-oxo-cis-dodec-5-enoyl-CoA → acetyl-CoA + cis-dec-3-enoyl-CoA  (peroxisome)
   Genes: A0A1G4ME44_LACFM

270. acetyl-CoA C-acyltransferase (cis-hexadec-7-enoyl-CoA), EC 2.3.1.16
   CoA + 3-oxo-cis-octadec-9-enoyl-CoA → acetyl-CoA + cis-hexadec-7-enoyl-CoA  (peroxisome)
   Genes: A0A1G4ME44_LACFM

271. acetyl-CoA C-acyltransferase (cis-tetradec-5-enoyl-CoA), EC 2.3.1.16
   CoA + 3-oxo-cis-hexadec-7-enoyl-CoA → acetyl-CoA + cis-tetradec-5-enoyl-CoA  (peroxisome)
   Genes: A0A1G4ME44_LACFM

272. acetyl-CoA C-acyltransferase (cis-dodec-3-enoyl-CoA), EC 2.3.1.16
   CoA + 3-oxo-cis-tetradec-5-enoyl-CoA → acetyl-CoA + cis-dodec-3-enoyl-CoA  (peroxisome)
   Genes: A0A1G4ME44_LACFM

Subsystem: Biosynthesis of antibiotics